MapMan bin: External stimuli response > multi-stress
Species: Cucumis sativus
Database: MapMan bin assignment (MapMan store resource 536)
Identifier: 26.12
Parent bin: External stimuli response
Child terms with annotated genes: External stimuli response > multi-stress > regulatory stress-responsive protein (TSPO) (2)

External stimuli response > multi-stress > regulatory stress-responsive protein (TSPO) (2):
csav3_3g014620, csav3_7g029110
